Pyrimidine synthesis in Paenibacillus sp JDR 2
Subsystem of AGORA2 Paenibacillus sp JDR 2, a genome-scale metabolic model of Paenibacillus sp JDR 2, version 2.01. It holds 23 reactions and 16 genes.
Reactions are grouped by the subsystem they have in other AGORA2 strains.

reaction | equation | compartment | EC | gene rule | PMID
Carbamoyl-Phosphate Synthase (Glutamine-Hydrolysing) | 2 ATP + L-glutamine + Water + Bicarbonate -> 2 ADP + Carbamoyl phosphate + L-glutamate + 2 proton + hydrogenphosphate | cytoplasm | 6.3.5.5 | PJDR2_RS19460 and PJDR2_RS19455 | -
aspartate carbamoyltransferase | L-aspartate + Carbamoyl phosphate -> N-Carbamoyl-L-aspartate + proton + hydrogenphosphate | cytoplasm | 2.1.3.2 | PJDR2_RS19470 | -
Dihydroorotase | (S)-dihydroorotate + Water <-> N-Carbamoyl-L-aspartate + proton | cytoplasm | 3.5.2.3 | PJDR2_RS19465 | -
CTP Synthase (Glutamine) | ATP + L-glutamine + Water + UTP -> ADP + CTP + L-glutamate + 2 proton + hydrogenphosphate | cytoplasm | 6.3.4.2 | PJDR2_RS00735 | -
dihydoorotic acid dehydrogenase (quinone8) | (S)-dihydroorotate + Ubiquinone-8 -> Orotate + Ubiquinol-8 | cytoplasm | 1.3.5.2 | PJDR2_RS10975 | -
Orotidine-5-phosphate pyrophosphate phosphoribosyltransferase | Orotate + 5-Phospho-alpha-D-ribose 1-diphosphate -> Orotidine 5-phosphate + Diphosphate | cytoplasm | 2.4.2.10 | PJDR2_RS12515 or PJDR2_RS19445 | -
Orotidine-5-Phosphate Decarboxylase | proton + Orotidine 5-phosphate -> Carbon dioxide + UMP | cytoplasm | 4.1.1.23 | PJDR2_RS19450 | -
dihydroorotic acid (menaquinone-8) | (S)-dihydroorotate + Menaquinone 8 -> Menaquinol 8 + Orotate | cytoplasm | 1.3.5.2 | PJDR2_RS10975 | -
Uridine Kinase (ATP:Uridine) | ATP + Uridine -> ADP + proton + UMP | cytoplasm | 2.7.1.213, 2.7.1.48 | PJDR2_RS09705 | -
cytidine kinase (dCTP:Cytidine) | Cytidine + dCTP -> CMP + dCDP + proton | cytoplasm | 2.7.1.48 | PJDR2_RS09705 | -
cytidine kinase (dUTP:Cytidine) | Cytidine + dUTP -> CMP + dUDP + proton | cytoplasm | 2.7.1.48 | PJDR2_RS09705 | -
cytidine kinase (dATP:Cytidine) | Cytidine + dATP -> CMP + dADP + proton | cytoplasm | 2.7.1.48 | PJDR2_RS09705 | -
cytidine kinase (dGTP:Cytidine) | Cytidine + dGTP -> CMP + dGDP + proton | cytoplasm | 2.7.1.48 | PJDR2_RS09705 | -
cytidine kinase (dTTP:Cytidine) | Cytidine + dTTP -> CMP + dTDP + proton | cytoplasm | 2.7.1.48 | PJDR2_RS09705 | -
uridine kinase (GTP:Uridine) | GTP + Uridine -> GDP + proton + UMP | cytoplasm | 2.7.1.48 | PJDR2_RS09705 | -
uridine kinase (ITP:Uridine) | ITP(3-) + Uridine -> proton + IDP(3-) + UMP | cytoplasm | 2.7.1.48 | PJDR2_RS09705 | -
uridine kinase (UTP:Uridine) | Uridine + UTP -> proton + UDP + UMP | cytoplasm | 2.7.1.48 | PJDR2_RS09705 | -
uridine kinase (dCTP:Uridine) | dCTP + Uridine -> dCDP + proton + UMP | cytoplasm | 2.7.1.48 | PJDR2_RS09705 | -
uridine kinase (dUTP:Uridine) | dUTP + Uridine -> dUDP + proton + UMP | cytoplasm | 2.7.1.48 | PJDR2_RS09705 | -
uridine kinase (dATP:Uridine) | dATP + Uridine -> dADP + proton + UMP | cytoplasm | 2.7.1.48 | PJDR2_RS09705 | -
uridine kinase (dGTP:Uridine) | dGTP + Uridine -> dGDP + proton + UMP | cytoplasm | 2.7.1.48 | PJDR2_RS09705 | -
uridine kinase (dTTP:Uridine) | dTTP + Uridine -> dTDP + proton + UMP | cytoplasm | 2.7.1.48 | PJDR2_RS09705 | -
yUMP synthetase | alpha-D-Ribose 5-phosphate + uracil <-> Water + Pseudouridine 5-phosphate | cytoplasm | 4.2.1.70 | (unknown gene and PJDR2_RS28430) or (unknown gene and PJDR2_RS12020 and unknown genes and PJDR2_RS11030 and (PJDR2_RS07325 or PJDR2_RS19495 or PJDR2_RS22325)) | -